1-deoxy-D-xylulose 5-phosphate biosynthesis in Corynebacterium urogenitale

Class: Metabolic intermediate biosynthesis. Proteins placed by automatic annotation (unreviewed entries).

Sub-pathway: 1-deoxy-D-xylulose 5-phosphate from D-glyceraldehyde 3-phosphate and pyruvate
Step 1 of 1: 1-deoxy-D-xylulose-5-phosphate synthase (EC 2.2.1.7). Genes: dxs (CUROG_05515, A0A5J6Z672)
  D-glyceraldehyde 3-phosphate + pyruvate + H(+) = 1-deoxy-D-xylulose 5-phosphate + CO2 [RHEA:12605]
